Organism: Raphanus raphanistrum
Source: PlantRegMap
Method: promoter scan with the factor's binding motif, no further support

Genes with the motif in their promoter (202):
RrC939_p2, RrC9258_p2, RrC2911_p3, RrC2610_p1, RrC264_p5, RrC2793_p4, RrC1388_p2, RrC874_p2, RrC3926_p2, RrC8389_p1, RrC888_p5, RrC15978_p1, RrC2867_p2, RrC1272_p2, RrC1356_p6, RrC4587_p3, RrC445_p6, RrC5940_p2, RrC5565_p1, RrC13046_p1, RrC11743_p1, RrC1038_p5, RrC3274_p1, RrC2768_p4, RrC4247_p1,
RrC7786_p1, RrC321_p8, RrC130_p5, RrC11292_p1, RrC669_p7, RrC214_p5, RrC1103_p1, RrC316_p2, RrC17834_p1, RrC7264_p1, RrC9357_p1, RrC1599_p3, RrC2867_p3, RrC3870_p3, RrC6984_p2, RrC29797_p1, RrC17645_p1, RrC650_p8, RrC3600_p1, RrC4005_p3, RrC18664_p1, RrC30516_p1, RrC1331_p1, RrC115_p12, RrC7903_p1,
RrC8228_p1, RrC5365_p1, RrC14397_p1, RrC3872_p1, RrC25777_p1, RrC7610_p3, RrC15976_p1, RrC2522_p6, RrC12_p2, RrC22108_p1, RrC1028_p1, RrC21797_p1, RrC2603_p1, RrC6307_p2, RrC616_p4, RrC1695_p2, RrC16761_p1, RrC272_p6, RrC18195_p1, RrC3220_p3, RrC29285_p1, RrC15805_p1, RrC1343_p3, RrC16807_p1, RrC1477_p4,
RrC5288_p2, RrC1037_p2, RrC11233_p1, RrC3648_p2, RrC726_p5, RrC1862_p3, RrC8689_p1, RrC984_p3, RrC19172_p2, RrC6621_p1, RrC650_p6, RrC11084_p2, RrC894_p5, RrC433_p2, RrC3941_p1, RrC9454_p2, RrC26525_p1, RrC6568_p1, RrC13015_p1, RrC8111_p1, RrC1245_p4, RrC9357_p2, RrC18213_p1, RrC2963_p2, RrC10556_p3,
RrC6495_p2, RrC2838_p1, RrC60_p14, RrC2132_p2, RrC4873_p1, RrC9991_p1, RrC750_p1, RrC2040_p3, RrC7572_p1, RrC4577_p4, RrC3742_p2, RrC11168_p1, RrC283_p2, RrC32318_p1, RrC17785_p1, RrC2498_p2, RrC2655_p3, RrC16284_p1, RrC197_p8, RrC1376_p2, RrC38422_p1, RrC6145_p2, RrC687_p2, RrC34219_p1, RrC6394_p2,
RrC770_p5, RrC896_p5, RrC5830_p3, RrC247_p11, RrC14790_p1, RrC157_p8, RrC368_p3, RrC25846_p1, RrC2559_p1, RrC3735_p1, RrC2441_p2, RrC3962_p4, RrC7817_p1, RrC5016_p2, RrC1779_p2, RrC13373_p1, RrC10612_p1, RrC164_p12, RrC639_p2, RrC866_p7, RrC53_p8, RrC13129_p2, RrC11899_p2, RrC4852_p1, RrC591_p7,
RrC4491_p3, RrC537_p5, RrC19998_p1, RrC3013_p1, RrC808_p3, RrC2279_p1, RrC209_p12, RrC11492_p1, RrC4340_p2, RrC32682_p1, RrC7574_p1, RrC4126_p5, RrC15959_p1, RrC19714_p1, RrC1238_p2, RrC165_p2, RrC12571_p1, RrC197_p7, RrC1964_p2, RrC11930_p2, RrC698_p7, RrC12749_p1, RrC8629_p2, RrC16117_p2, RrC32596_p1,
RrC385_p3, RrC1605_p1, RrC7647_p2, RrC13718_p2, RrC1435_p4, RrC12591_p1, RrC12907_p2, RrC8867_p2, RrC1827_p4, RrC30956_p1, RrC2107_p8, RrC3777_p2, RrC217_p5, RrC32478_p1, RrC24176_p1, RrC301_p7, RrC214_p6, RrC2601_p1, RrC69_p9, RrC2146_p5, RrC13302_p1, RrC987_p1, RrC1543_p6, RrC980_p2, RrC17351_p1,
RrC13436_p2, RrC13655_p1

Regulon: RrC450_p2 targets
